A KEGG organism pathway
Organism: Actinoalloteichus fjordicus (Prokaryotes > Bacteria > Actinomycetota > Actinoalloteichus)
The steps and any description are KEGG's general ones. This genome's genes are matched to them by orthology.

Reaction sequence 1
Step 1: Pyruvate => (S)-2-Acetolactate. (S)-2-Acetolactate + CO2 <=> 2 Pyruvate (R00226, EC 2.2.1.6). Catalysed by acetolactate synthase I/II/III large subunit: UA74_25940; acetolactate synthase I/III small subunit: UA74_25935.
Step 2: (S)-2-Acetolactate <=> 3-Hydroxy-3-methyl-2-oxobutanoic acid (R05071, EC 1.1.1.86). Catalysed by ketol-acid reductoisomerase: UA74_25930.
Step 3: 3-Hydroxy-3-methyl-2-oxobutanoic acid <=> (R)-2,3-Dihydroxy-3-methylbutanoate. (R)-2,3-Dihydroxy-3-methylbutanoate + NADP+ <=> 3-Hydroxy-3-methyl-2-oxobutanoic acid + NADPH + H+ (R04440, EC 1.1.1.86). Catalysed by ketol-acid reductoisomerase: UA74_25930.
Alternative to steps 2-3: (S)-2-Acetolactate => (R)-2,3-Dihydroxy-3-methylbutanoate. (R)-2,3-Dihydroxy-3-methylbutanoate + NADP+ <=> (S)-2-Acetolactate + NADPH + H+ (R04439, EC 1.1.1.86). Catalysed by ketol-acid reductoisomerase: UA74_25930.
Step 4: (R)-2,3-Dihydroxy-3-methylbutanoate => 3-Methyl-2-oxobutanoic acid. (R)-2,3-Dihydroxy-3-methylbutanoate <=> 3-Methyl-2-oxobutanoic acid + H2O (R04441, EC 4.2.1.9). Catalysed by dihydroxy-acid dehydratase: UA74_25950.
Step 5: 3-Methyl-2-oxobutanoic acid => L-Valine. L-Valine + 2-Oxoglutarate <=> 3-Methyl-2-oxobutanoic acid + L-Glutamate (R01214, EC 2.6.1.42). Catalysed by branched-chain amino acid aminotransferase: UA74_25040.
Step 6: New starting compound: 2-Oxobutanoate => (S)-2-Aceto-2-hydroxybutanoate. Pyruvate + 2-Oxobutanoate <=> (S)-2-Aceto-2-hydroxybutanoate + CO2 (R08648, EC 2.2.1.6). Catalysed by acetolactate synthase I/II/III large subunit: UA74_25940; acetolactate synthase I/III small subunit: UA74_25935.
Step 7: (S)-2-Aceto-2-hydroxybutanoate <=> (R)-3-Hydroxy-3-methyl-2-oxopentanoate (R05069, EC 1.1.1.86). Catalysed by ketol-acid reductoisomerase: UA74_25930.
Step 8: (R)-3-Hydroxy-3-methyl-2-oxopentanoate <=> (R)-2,3-Dihydroxy-3-methylpentanoate. (R)-2,3-Dihydroxy-3-methylpentanoate + NADP+ <=> (R)-3-Hydroxy-3-methyl-2-oxopentanoate + NADPH + H+ (R05068, EC 1.1.1.86). Catalysed by ketol-acid reductoisomerase: UA74_25930.
Step 9: (R)-2,3-Dihydroxy-3-methylpentanoate => (S)-3-Methyl-2-oxopentanoic acid. (R)-2,3-Dihydroxy-3-methylpentanoate <=> (S)-3-Methyl-2-oxopentanoic acid + H2O (R05070, EC 4.2.1.9). Catalysed by dihydroxy-acid dehydratase: UA74_25950.
Step 10: (S)-3-Methyl-2-oxopentanoic acid => L-Isoleucine. L-Isoleucine + 2-Oxoglutarate <=> (S)-3-Methyl-2-oxopentanoic acid + L-Glutamate (R02199, EC 2.6.1.42). Catalysed by branched-chain amino acid aminotransferase: UA74_25040.

Reaction sequence 2
Step 1: 3-Methyl-2-oxobutanoic acid + Acetyl-CoA => alpha-Isopropylmalate. alpha-Isopropylmalate + CoA <=> Acetyl-CoA + 3-Methyl-2-oxobutanoic acid + H2O (R01213, EC 2.3.3.13). Catalysed by 2-isopropylmalate synthase: UA74_01070, UA74_25905.
Step 2: alpha-Isopropylmalate <=> (2R,3S)-3-Isopropylmalate. alpha-Isopropylmalate <=> 2-Isopropylmaleate + H2O (R03968, EC 4.2.1.33). Catalysed by 3-isopropylmalate/(R)-2-methylmalate dehydratase large subunit: UA74_25845; 3-isopropylmalate/(R)-2-methylmalate dehydratase small subunit: UA74_25840. Then: (2R,3S)-3-Isopropylmalate <=> 2-Isopropylmaleate + H2O (R04001, EC 4.2.1.33). Catalysed by 3-isopropylmalate/(R)-2-methylmalate dehydratase large subunit: UA74_25845; 3-isopropylmalate/(R)-2-methylmalate dehydratase small subunit: UA74_25840.
Step 3: (2R,3S)-3-Isopropylmalate => 4-Methyl-2-oxopentanoate. (2R,3S)-3-Isopropylmalate + NAD+ <=> (2S)-2-Isopropyl-3-oxosuccinate + NADH + H+ (R04426, EC 1.1.1.85). Catalysed by 3-isopropylmalate dehydrogenase: UA74_25910. Then: 4-Methyl-2-oxopentanoate + CO2 <=> (2S)-2-Isopropyl-3-oxosuccinate (R01652). Non-enzymatic.

Reaction sequence 3 (genes listed for only part of it)
Step 1: Pyruvate => (R)-2-Methylmalate. Reaction R07399. No gene is listed for this step.
Step 2: (R)-2-Methylmalate => 2-Methylmaleate. (R)-2-Methylmalate <=> 2-Methylmaleate + H2O (R03896, EC 4.2.1.35). Catalysed by 3-isopropylmalate/(R)-2-methylmalate dehydratase large subunit: UA74_25845; 3-isopropylmalate/(R)-2-methylmalate dehydratase small subunit: UA74_25840.
Step 3: 2-Methylmaleate => D-erythro-3-Methylmalate. 2-Methylmaleate + H2O <=> D-erythro-3-Methylmalate (R03898, EC 4.2.1.35). Catalysed by 3-isopropylmalate/(R)-2-methylmalate dehydratase large subunit: UA74_25845; 3-isopropylmalate/(R)-2-methylmalate dehydratase small subunit: UA74_25840.
Step 4: D-erythro-3-Methylmalate => 2-Oxobutanoate. 2-Oxobutanoate + CO2 + NADH + H+ <=> D-erythro-3-Methylmalate + NAD+ (R00994, EC 1.1.1.85). Catalysed by 3-isopropylmalate dehydrogenase: UA74_25910.

Further reactions
L-Threonine => 2-Oxobutanoate. L-Threonine <=> 2-Oxobutanoate + Ammonia (R00996, EC 4.3.1.19). Catalysed by threonine dehydratase: UA74_03985, UA74_26105.
L-Leucine <=> 4-Methyl-2-oxopentanoate. L-Leucine + 2-Oxoglutarate <=> 4-Methyl-2-oxopentanoate + L-Glutamate (R01090, EC 2.6.1.42). Catalysed by branched-chain amino acid aminotransferase: UA74_25040.

Name of this pathway: Valine, leucine and isoleucine biosynthesis - Actinoalloteichus fjordicus
KEGG pathway acad00290
Class: Metabolism > Amino acid metabolism

Modules complete in this genome
Valine/isoleucine biosynthesis, pyruvate => valine / 2-oxobutanoate => isoleucine (M00019)
Isoleucine biosynthesis, threonine => 2-oxobutanoate => isoleucine (M00570)
Leucine biosynthesis, 2-oxoisovalerate => 2-oxoisocaproate (M00432)
